Dimethylallyl diphosphate biosynthesis in Planococcus maritimus

Class: Isoprenoid biosynthesis. Proteins placed by automatic annotation (unreviewed entries).

Sub-pathway: dimethylallyl diphosphate from (2E)-4-hydroxy-3-methylbutenyl diphosphate
Step 1 of 1: 4-hydroxy-3-methylbut-2-enyl diphosphate reductase (EC 1.17.7.4). Genes: ispH (H1Q58_07490, A0A1C7E045)
  isopentenyl diphosphate + 2 oxidized [2Fe-2S]-[ferredoxin] + H2O = (2E)-4-hydroxy-3-methylbut-2-enyl diphosphate + 2 reduced [2Fe-2S]-[ferredoxin] + 2 H(+) [RHEA:24488]
  dimethylallyl diphosphate + 2 oxidized [2Fe-2S]-[ferredoxin] + H2O = (2E)-4-hydroxy-3-methylbut-2-enyl diphosphate + 2 reduced [2Fe-2S]-[ferredoxin] + 2 H(+) [RHEA:24825]
